Pathway: Biosynthesis of siderophore group nonribosomal peptides - Acinetobacter soli
KEGG pathway asol01053
Organism: Acinetobacter soli (Prokaryotes > Bacteria > other Gammaproteobacteria > Acinetobacter)
Genes are placed on KEGG's reference pathway by orthology. The organism may not use every step.
Class: Metabolism > Metabolism of terpenoids and polyketides

Reactions
Chorismate <=> Isochorismate (R01717, EC 5.4.4.2). Catalysed by isochorismate synthase: BEN76_08885.
Isochorismate => (2S,3S)-2,3-Dihydro-2,3-dihydroxybenzoate. Isochorismate + H2O <=> (2S,3S)-2,3-Dihydro-2,3-dihydroxybenzoate + Pyruvate (R03037, EC 3.3.2.1). Catalysed by bifunctional isochorismate lyase / aryl carrier protein: BEN76_08880.
(2S,3S)-2,3-Dihydro-2,3-dihydroxybenzoate => 2,3-Dihydroxybenzoate. (2S,3S)-2,3-Dihydro-2,3-dihydroxybenzoate + NAD+ <=> 2,3-Dihydroxybenzoate + NADH + H+ (R01505, EC 1.3.1.28). Catalysed by 2,3-dihydro-2,3-dihydroxybenzoate dehydrogenase: BEN76_08875.
2,3-Dihydroxybenzoate => Enterochelin. 6 ATP + 3 2,3-Dihydroxybenzoate + 3 L-Serine <=> Enterochelin + 6 AMP + 6 Diphosphate (R07644, EC 6.3.2.14). Catalysed by bifunctional isochorismate lyase / aryl carrier protein: BEN76_08880; enterobactin synthetase component D / holo-[acyl-carrier protein] synthase: BEN76_08835; 2,3-dihydroxybenzoate---[aryl-carrier protein] ligase: BEN76_08855.
